Sulfur metabolism - Jannaschia sp. CCS1
KEGG pathway jan00920
Organism: Jannaschia sp. CCS1 (Prokaryotes > Bacteria > Alphaproteobacteria > Jannaschia)
The steps and any description are KEGG's general ones. This genome's genes are matched to them by orthology.
Class: Metabolism > Energy metabolism

Sulfur is an essential element for life and the metabolism of organic sulfur compounds plays an important role in the global sulfur cycle. Sulfur occurs in various oxidation states ranging from +6 in sulfate to -2 in sulfide (H2S). Sulfate reduction can occur in both an energy consuming assimilatory pathway and an energy producing dissimilatory pathway. The assimilatory pathway, which is found in a wide range of organisms, produces reduced sulfur compounds for the biosynthesis of S-containing amino acids and does not lead to direct excretion of sulfide. In the dissimilatory pathway, which is restricted to obligatory anaerobic bacterial and archaeal lineages, sulfate (or sulfur) is the terminal electron acceptor of the respiratory chain producing large quantities of inorganic sulfide. Both pathways start from the activation of sulfate by reaction with ATP to form adenylyl sulfate (APS). In the assimilatory pathway APS is converted to 3'-phosphoadenylyl sulfate (PAPS) and then reduced to sulfite, and sulfite is further reduced to sulfide by the assimilatory sulfite reductase. In the dissimilatory pathway APS is directly reduced to sulfite, and sulfite is further reduced to sulfide by the dissimilatory sulfite reductase. The capacity for oxidation of sulfur is quite widespread among bacteria and archaea, comprising phototrophs and chemolithoautotrophs. The SOX (sulfur-oxidation) system is a well-known sulfur oxidation pathway and is found in both photosynthetic and non-photosynthetic sulfur-oxidizing bacteria. Green sulfur bacteria and purple sulfur bacteria carry out anoxygenic photosynthesis with reduced sulfur compounds such as sulfide and elemental sulfur, as well as thiosulfate (in some species with the SOX system), as the electron donor for photoautotrophic growth. In some chemolithoautotrophic sulfur oxidizers (such as Thiobacillus denitrificans), it has been suggested that dissimilatory sulfur reduction enzymes operate in the reverse direction, forming a sulfur oxidation pathway from sulfite to APS and then to sulfate.

[Dimethylsulfoniopropionate (DMSP) degradation, demethylation pathway, DMSP => methanethiol (module M00990, complete in this genome)]
1. S,S-Dimethyl-beta-propiothetin => 3-(Methylthio)propanoate. S,S-Dimethyl-beta-propiothetin + Tetrahydrofolate <=> 3-(Methylthio)propanoate + 5-Methyltetrahydrofolate (R10333, EC 2.1.1.269). Catalysed by dimethylsulfoniopropionate demethylase: Jann_2379.
2. 3-(Methylthio)propanoate => 3-(Methylthio)propanoyl-CoA. ATP + 3-(Methylthio)propanoate + CoA <=> AMP + Diphosphate + 3-(Methylthio)propanoyl-CoA (R10820, EC 6.2.1.44). Catalysed by 3-(methylthio)propionyl---CoA ligase: Jann_2979.
3. 3-(Methylthio)propanoyl-CoA => 3-(Methylthio)acryloyl-CoA. 3-(Methylthio)propanoyl-CoA + Acceptor <=> 3-(Methylthio)acryloyl-CoA + Reduced acceptor (R11130, EC 1.3.99.41). Catalysed by 3-(methylsulfanyl)propanoyl-CoA dehydrogenase: Jann_2970, Jann_3894.
4. 3-(Methylthio)acryloyl-CoA => Methanethiol + Acetaldehyde. 3-(Methylthio)acryloyl-CoA + 2 H2O <=> Acetaldehyde + Methanethiol + CoA + CO2 (R10936, EC 4.2.1.155). Catalysed by (methylthio)acryloyl-CoA hydratase: Jann_0665.

[Cysteine biosynthesis, serine => cysteine (module M00021, complete in this genome)]
1. L-Serine => O-Acetyl-L-serine. L-Serine + Acetyl-CoA <=> O-Acetyl-L-serine + CoA (R00586, EC 2.3.1.30). Catalysed by serine O-acetyltransferase: Jann_1648.
2. O-Acetyl-L-serine + Hydrogen sulfide => L-Cysteine. O-Acetyl-L-serine + Hydrogen sulfide <=> L-Cysteine + Acetate (R00897, EC 2.5.1.47). Catalysed by cysteine synthase: Jann_1993.

[Further reactions]
- Sulfate <=> Adenylyl sulfate. ATP + Sulfate <=> Diphosphate + Adenylyl sulfate (R00529, EC 2.7.7.4). Catalysed by sulfate adenylyltransferase: Jann_3340.
- 3'-Phosphoadenylyl sulfate => Sulfite. Thioredoxin + 3'-Phosphoadenylyl sulfate <=> Thioredoxin disulfide + Sulfite + Adenosine 3',5'-bisphosphate (R02021, EC 1.8.4.8). Catalysed by phosphoadenosine phosphosulfate reductase: Jann_1772.
- Sulfite <=> Hydrogen sulfide. Hydrogen sulfide + 3 NADP+ + 3 H2O <=> Sulfite + 3 NADPH + 3 H+ (R00858, EC 1.8.1.2). Catalysed by sulfite reductase (NADPH) hemoprotein beta-component: Jann_1773.
- S,S-Dimethyl-beta-propiothetin <=> Dimethyl sulfide + Acrylic acid (R02574, EC 4.4.1.3). Catalysed by dimethylpropiothetin dethiomethylase: Jann_1779.
- 3'-Phosphoadenylyl sulfate => Adenylyl sulfate. 3'-Phosphoadenylyl sulfate + H2O <=> Adenylyl sulfate + Orthophosphate (R00508, EC 3.1.3.7). Catalysed by 3'(2'), 5'-bisphosphate nucleotidase: Jann_0215.
- O-Succinyl-L-homoserine + Hydrogen sulfide => Succinate + L-Homocysteine. O-Succinyl-L-homoserine + Hydrogen sulfide <=> L-Homocysteine + Succinate (R01288, EC 2.5.1.-). Catalysed by O-succinylhomoserine sulfhydrylase: Jann_1854.
- Sulfite => Sulfate. Sulfite + Quinone + H2O <=> Sulfate + Hydroquinone (R11487, EC 1.8.5.6). Catalysed by sulfite dehydrogenase (quinone) subunit SoeA: Jann_1443; sulfite dehydrogenase (quinone) subunit SoeB: Jann_1442; sulfite dehydrogenase (quinone) subunit SoeC: Jann_1441.
- Thiosulfate => Sulfite. Thiosulfate + Cyanide ion <=> Sulfite + Thiocyanate (R01931, EC 2.8.1.1). Catalysed by thiosulfate/3-mercaptopyruvate sulfurtransferase: Jann_0030.
- L-Homoserine => O-Succinyl-L-homoserine. Succinyl-CoA + L-Homoserine <=> CoA + O-Succinyl-L-homoserine (R01777, EC 2.3.1.46). Catalysed by homoserine O-succinyltransferase/O-acetyltransferase: Jann_2351.

[Other genes on the map]
- Jann_3949: taurine ABC transporter periplasmic taurine-binding protein [K15551]
- Jann_3947: binding-protein-dependent transport systems inner membrane component [K15552]
- Jann_3948: ABC transporter related protein [K10831; EC 7.6.2.7]

[Compounds on the reference map, across all species]
Acetate; Succinate; 3'-Phosphoadenylyl sulfate; Adenosine 3',5'-bisphosphate; Sulfate; L-Serine; Acetaldehyde; Sulfur; Sulfite; L-Cysteine; L-Homocysteine; Adenylyl sulfate; Taurine; L-Homoserine; Hydrogen sulfide; Thiosulfate; Methanethiol; Dimethyl sulfide; O-Acetyl-L-serine; O-Succinyl-L-homoserine; Trithionate; Tetrathionate; 2-(Methylthio)ethanesulfonate; S,S-Dimethyl-beta-propiothetin; 3-(Methylthio)propanoate; Dimethyl sulfone; Dimethyl sulfoxide; Methanesulfonic acid; Alkanesulfonate; S-Sulfanylglutathione; Polysulfide; 3-(Methylthio)propanoyl-CoA; 3-(Methylthio)acryloyl-CoA; Protein-trisulfide

[Modules complete in this genome]
- Cysteine biosynthesis, serine => cysteine (M00021)
- Dimethylsulfoniopropionate (DMSP) degradation, demethylation pathway, DMSP => methanethiol (M00990)

[Related pathways]
- Glycine, serine and threonine metabolism; Cysteine and methionine metabolism; Methane metabolism; Other carbon fixation pathways
